Organism: Porphyromonas levii. Proteins placed by automatic annotation (unreviewed entries).

Sub-pathway: N-formimidoyl-L-glutamate from L-histidine
Step 1 of 3: histidine ammonia-lyase (EC 4.3.1.3). Genes: hutH (E4P47_04605, A0A4Y8WPC4)
  L-histidine = trans-urocanate + NH4(+) [RHEA:21232]
Step 2 of 3: urocanate hydratase (EC 4.2.1.49). Genes: E4P47_04625 (A0A4Y8WPZ8)
  4-imidazolone-5-propanoate = trans-urocanate + H2O [RHEA:13101]
Step 3 of 3: imidazolonepropionase (EC 3.5.2.7). Genes: hutI (E4P47_04615, A0A4Y8WRG1)
  4-imidazolone-5-propanoate + H2O = N-formimidoyl-L-glutamate [RHEA:23660]

Not placed at a step:
Other members. Genes: ftcD (E4P47_04620, A0A4Y8WPG1)

Pathway: L-histidine degradation into L-glutamate (amino-acid degradation) in Porphyromonas levii.
